# Biotin metabolism - Pontibacter korlensis
KEGG pathway pko00780
Organism: Pontibacter korlensis (Prokaryotes > Bacteria > Bacteroidota > Pontibacter)
The steps and any description are KEGG's general ones. This genome's genes are matched to them by orthology.
Class: Metabolism > Metabolism of cofactors and vitamins

[Pimeloyl-ACP biosynthesis, BioC-BioH pathway, malonyl-ACP => pimeloyl-ACP (module M00572, partly present)]
(1) Malonyl-[acyl-carrier protein] => Malonyl-[acp] methyl ester. Reaction R09543. No gene is listed for this step.
(2) Malonyl-[acp] methyl ester => 3-Ketoglutaryl-[acp] methyl ester. Malonyl-[acp] methyl ester + Malonyl-[acyl-carrier protein] <=> 3-Ketoglutaryl-[acp] methyl ester + CO2 + Acyl-carrier protein (R10115, EC 2.3.1.179). Catalysed by 3-oxoacyl-[acyl-carrier-protein] synthase II: PKOR_10540.
(3) 3-Ketoglutaryl-[acp] methyl ester => 3-Hydroxyglutaryl-[acp] methyl ester. 3-Ketoglutaryl-[acp] methyl ester + NADPH + H+ <=> 3-Hydroxyglutaryl-[acp] methyl ester + NADP+ (R10116, EC 1.1.1.100). Catalysed by 3-oxoacyl-[acyl-carrier protein] reductase: PKOR_07070, PKOR_12490.
(4) 3-Hydroxyglutaryl-[acp] methyl ester => Enoylglutaryl-[acp] methyl ester. Reaction R10117. No gene is listed for this step.
(5) Enoylglutaryl-[acp] methyl ester => Glutaryl-[acp] methyl ester. Enoylglutaryl-[acp] methyl ester + NADPH + H+ <=> Glutaryl-[acp] methyl ester + NADP+ (R10118, EC 1.3.1.10). Catalysed by enoyl-[acyl-carrier protein] reductase I: PKOR_02165.
(6) Glutaryl-[acp] methyl ester => 3-Ketopimeloyl-[acp] methyl ester. Glutaryl-[acp] methyl ester + Malonyl-[acyl-carrier protein] <=> 3-Ketopimeloyl-[acp] methyl ester + CO2 + Acyl-carrier protein (R10119, EC 2.3.1.179). Catalysed by 3-oxoacyl-[acyl-carrier-protein] synthase II: PKOR_10540.
(7) 3-Ketopimeloyl-[acp] methyl ester => 3-Hydroxypimeloyl-[acp] methyl ester. 3-Ketopimeloyl-[acp] methyl ester + NADPH + H+ <=> 3-Hydroxypimeloyl-[acp] methyl ester + NADP+ (R10120, EC 1.1.1.100). Catalysed by 3-oxoacyl-[acyl-carrier protein] reductase: PKOR_07070, PKOR_12490.
(8) 3-Hydroxypimeloyl-[acp] methyl ester => Enoylpimeloyl-[acp] methyl ester. Reaction R10121. No gene is listed for this step.
(9) Enoylpimeloyl-[acp] methyl ester => Pimeloyl-[acyl-carrier protein] methyl ester. Enoylpimeloyl-[acp] methyl ester + NADPH + H+ <=> Pimeloyl-[acyl-carrier protein] methyl ester + NADP+ (R10122, EC 1.3.1.10). Catalysed by enoyl-[acyl-carrier protein] reductase I: PKOR_02165.
(10) Pimeloyl-[acyl-carrier protein] methyl ester => Pimeloyl-[acyl-carrier protein]. Reaction R09725. No gene is listed for this step.

[Biotin biosynthesis, pimeloyl-ACP/CoA => biotin (module M00123, partly present)]
(1) Pimeloyl-[acyl-carrier protein] => 8-Amino-7-oxononanoate. Pimeloyl-[acyl-carrier protein] + L-Alanine <=> 8-Amino-7-oxononanoate + Acyl-carrier protein + CO2 (R10124, EC 2.3.1.47). Catalysed by 8-amino-7-oxononanoate synthase: PKOR_12770, PKOR_20980.
(2) New starting compound: Pimeloyl-CoA => 8-Amino-7-oxononanoate. Pimeloyl-CoA + L-Alanine <=> 8-Amino-7-oxononanoate + CoA + CO2 (R03210, EC 2.3.1.47). Catalysed by 8-amino-7-oxononanoate synthase: PKOR_12770, PKOR_20980.
(3) 8-Amino-7-oxononanoate => 7,8-Diaminononanoate. Reaction R03231. No gene is listed for this step.
(4) 7,8-Diaminononanoate => Dethiobiotin. ATP + 7,8-Diaminononanoate + CO2 <=> ADP + Orthophosphate + Dethiobiotin (R03182, EC 6.3.3.3). Catalysed by dethiobiotin synthetase: PKOR_12765.
(5) Dethiobiotin => Biotin. Dethiobiotin + Sulfur donor + 2 S-Adenosyl-L-methionine + 2 e- + 2 H+ <=> Biotin + 2 L-Methionine + 2 5'-Deoxyadenosine (R01078, EC 2.8.1.6). Catalysed by biotin synthase: PKOR_12775.

[Further reactions]
8-Amino-7-(carboxyamino)nonanoate => Dethiobiotin. 8-Amino-7-(carboxyamino)nonanoate + ATP <=> Dethiobiotin + ADP + Orthophosphate (R12934, EC 6.3.3.3). Catalysed by dethiobiotin synthetase: PKOR_12765.
Biotin => Biotinyl-5'-AMP. ATP + Biotin <=> Diphosphate + Biotinyl-5'-AMP (R01074, EC 6.3.4.15). Catalysed by BirA family transcriptional regulator, biotin operon repressor / biotin---[acetyl-CoA-carboxylase] ligase: PKOR_09180.
Biotinyl-5'-AMP => Holo-[carboxylase]. Biotinyl-5'-AMP + Apo-[carboxylase] <=> AMP + Holo-[carboxylase] (R05145, EC 6.3.4.15). Catalysed by BirA family transcriptional regulator, biotin operon repressor / biotin---[acetyl-CoA-carboxylase] ligase: PKOR_09180.

[Other genes on the map]
PKOR_15435: 2-amino-3-ketobutyrate CoA ligase [K00654; EC 2.3.1.50]
